Organism: Bombilactobacillus mellifer. Proteins placed by automatic annotation (unreviewed entries).

Other members. Genes: mvk (JG30_08170, A0A0F4LT33), JG30_08150 (A0A0F4LTR6)

Pathway: isopentenyl diphosphate biosynthesis via mevalonate pathway (isoprenoid biosynthesis) in Bombilactobacillus mellifer.
